Organism: Rhodothermus marinus DSM 4252. Proteins placed by automatic annotation (unreviewed entries).

Member: aldose 1-epimerase (EC 5.1.3.3). Genes: Rmar_0474 (D0MES6)
  alpha-D-glucose = beta-D-glucose [RHEA:10264]

Pathway: hexose metabolism (carbohydrate metabolism) in Rhodothermus marinus DSM 4252.
